# Bostr.26833s0356 targets

Organism: Boechera stricta
Source: PlantRegMap
Method: promoter motif matches that lie in conserved elements or pass the FunTFBS conservation filter

Targets with a functional binding site (FunTFBS) (47):
Bostr.0124s0077, Bostr.0124s0090, Bostr.0556s0235, Bostr.0568s0015, Bostr.10040s0174, Bostr.11793s0047, Bostr.12659s0288, Bostr.13208s0022, Bostr.13404s0076, Bostr.13671s0324, Bostr.13671s0325, Bostr.1460s0065, Bostr.15697s0153, Bostr.18351s0070, Bostr.19424s0579, Bostr.19424s0893, Bostr.20129s0150, Bostr.20129s0230, Bostr.2021s0060, Bostr.20505s0025, Bostr.20505s0026, Bostr.22157s0002, Bostr.22252s0301, Bostr.23794s0495, Bostr.25219s0294,
Bostr.25219s0386, Bostr.25463s0247, Bostr.25494s0015, Bostr.25542s0203, Bostr.26527s0084, Bostr.26527s0240, Bostr.26833s0077, Bostr.26833s0963, Bostr.27895s0032, Bostr.27991s0130, Bostr.2902s0372, Bostr.30275s0053, Bostr.30275s0391, Bostr.3359s0123, Bostr.6251s0120, Bostr.7128s0482, Bostr.7128s0483, Bostr.7867s0360, Bostr.7867s0744, Bostr.7867s0926, Bostr.7867s1005, Bostr.7867s1438

Targets with a motif in a conserved element (115):
Bostr.0556s0473 Bostr.0556s0770 Bostr.0568s0215 Bostr.0568s0269 Bostr.0568s0400 Bostr.0568s0464 Bostr.0597s0154 Bostr.10064s0012 Bostr.10064s0013 Bostr.11568s0035 Bostr.12659s0302 Bostr.12938s0004 Bostr.13129s0423 Bostr.13158s0206 Bostr.13175s0031 Bostr.13175s0097 Bostr.13671s0033 Bostr.13671s0034 Bostr.13671s0227 Bostr.13671s0404 Bostr.14419s0040 Bostr.15697s0204 Bostr.15697s0336 Bostr.15774s0073 Bostr.15774s0105
Bostr.15774s0338 Bostr.16335s0085 Bostr.18351s0046 Bostr.18473s0004 Bostr.18473s0090 Bostr.18473s0100 Bostr.19424s0002 Bostr.19424s0008 Bostr.19424s0198 Bostr.19424s0265 Bostr.19424s0346 Bostr.19424s0550 Bostr.19424s0551 Bostr.19424s0699 Bostr.19424s0716 Bostr.20055s0080 Bostr.20129s0316 Bostr.2021s0015 Bostr.20505s0090 Bostr.22157s0061 Bostr.22252s0030 Bostr.22252s0112 Bostr.23794s0067 Bostr.23794s0259 Bostr.23794s0260
Bostr.23794s0398 Bostr.23794s0647 Bostr.23794s0712 Bostr.23794s0790 Bostr.2392s0029 Bostr.24513s0150 Bostr.25219s0002 Bostr.25219s0087 Bostr.25219s0112 Bostr.25463s0072 Bostr.25542s0092 Bostr.25542s0229 Bostr.2570s0052 Bostr.2570s0078 Bostr.2570s0250 Bostr.25993s0094 Bostr.25993s0447 Bostr.26527s0026 Bostr.26527s0348 Bostr.26527s0349 Bostr.26675s0194 Bostr.26675s0438 Bostr.26833s0003 Bostr.26833s0418 Bostr.26833s0419
Bostr.26833s0664 Bostr.26833s0756 Bostr.26833s0794 Bostr.26833s0851 Bostr.26959s0030 Bostr.26959s0032 Bostr.26959s0140 Bostr.26959s0417 Bostr.27895s0031 Bostr.27895s0074 Bostr.28625s0107 Bostr.28625s0108 Bostr.2902s0063 Bostr.2902s0323 Bostr.2902s0324 Bostr.2902s0345 Bostr.29223s0003 Bostr.2983s0172 Bostr.2983s0192 Bostr.30057s0096 Bostr.3148s0149 Bostr.3288s0082 Bostr.5325s0067 Bostr.5763s0030 Bostr.6251s0056
Bostr.6251s0057 Bostr.6251s0151 Bostr.6864s0220 Bostr.7128s0490 Bostr.7128s0566 Bostr.7305s0078 Bostr.7867s0282 Bostr.7867s0311 Bostr.7867s0642 Bostr.7867s1350 Bostr.7867s1372 Bostr.7867s1529 Bostr.7903s0032 Bostr.8111s0003 Bostr.9928s0004
